Glycogen biosynthesis in Sphingobacterium corticibacterium

Class: Glycan biosynthesis. Proteins placed by automatic annotation (unreviewed entries).

Member: starch synthase (EC 2.4.1.21). Genes: glgA (EWE74_00480, A0A4Q6XX41)
  [(1->4)-alpha-D-glucosyl](n) + ADP-alpha-D-glucose = [(1->4)-alpha-D-glucosyl](n+1) + ADP + H(+) [RHEA:18189]
Other members. Genes: glgB (EWE74_00475, A0A4Q6XXU7)
